A KEGG organism pathway
Organism: Cobetia sp. AM6 (Prokaryotes > Bacteria > other Gammaproteobacteria > Cobetia)
Genes are placed on KEGG's reference pathway by orthology. The organism may not use every step.

[Interactions and regulation (reference wiring, genes placed by orthology)]
* CLAM6_14920 [penP] inhibits beta-Lactam antibiotics.
* beta-Lactam antibiotics inhibits CLAM6_31130 [mrcA], pbpA, ftsI and the complex of acrB + CLAM6_09530 [acrA] + CLAM6_26610 [tolC].
* beta-Lactam antibiotics indirectly activates CLAM6_07700 [ampG] and oppB group (oppB, oppD, CLAM6_32050 [oppA], CLAM6_32060 [oppA], CLAM6_32080 [oppC]).
* oppB group indirectly activates nagZ.
* CLAM6_07700 [ampG] indirectly activates nagZ.

[Genes]
* CLAM6_07700: integral membrane signal transducer protein [K08218]
* nagZ (CLAM6_08520): beta-hexosaminidase [K01207; EC 3.2.1.52]
* CLAM6_32050: peptide ABC transporter substrate-binding protein [K15580]
* CLAM6_32060: peptide ABC transporter substrate-binding protein [K15580]
* oppB (CLAM6_32070): peptide ABC transporter permease [K15581]
* CLAM6_32080: peptide ABC transporter permease [K15582]
* oppD (CLAM6_32090): peptide ABC transporter ATP-binding protein [K10823, K15583]
* CLAM6_14920: beta-lactamase [K17836; EC 3.5.2.6]
* CLAM6_09530: MexX family efflux pump subunit [K03585]
* acrB (CLAM6_09520): multidrug efflux RND transporter permease subunit [K18138]
* CLAM6_26610: channel protein TolC [K12340]
* CLAM6_31130: penicillin-binding protein 1A [K05366; EC 2.4.99.28, 3.4.16.4]
* pbpA (CLAM6_08290): penicillin-binding protein 2 [K05515; EC 3.4.16.4]
* ftsI (CLAM6_07240): penicillin-binding protein 3 [K03587; EC 3.4.16.4]

Name of this pathway: beta-Lactam resistance - Cobetia sp. AM6
KEGG pathway cobe01501
Class: Human Diseases > Drug resistance: antimicrobial
